Organism: Avrilella dinanensis. Proteins placed by automatic annotation (unreviewed entries).

Sub-pathway: L-threonine from L-aspartate
Step 1 of 5: aspartate kinase (EC 2.7.2.4). Genes: CDL10_01545 (A0A2M9R393), CDL10_01405 (A0A2M9R3J6)
  L-aspartate + ATP = 4-phospho-L-aspartate + ADP [RHEA:23776]
Step 2 of 5: aspartate-semialdehyde dehydrogenase (EC 1.2.1.11). Genes: asd (CDL10_03510, A0A2M9R488)
  L-aspartate 4-semialdehyde + phosphate + NADP(+) = 4-phospho-L-aspartate + NADPH + H(+) [RHEA:24284]

Pathway: L-threonine biosynthesis (amino-acid biosynthesis) in Avrilella dinanensis.
